Organism: Bos taurus

Inferred computationally, by protein orthology, from the curated human pathway; names of forms and residue numbers follow that pathway's proteins.

Steps, following the curated links (steps without a link are placed after those that make their inputs), forming a cycle whose starting point here is arbitrary:

(1) glycine + O2 => glyoxylate + H2O2 + NH4+
Equation: Gly + O2 + H2O → NH4+ + glyoxylate + H2O2
Compartment: peroxisomal matrix
Enzyme or catalyst: DAO dimer, D-amino-acid oxidase activity (EC 1.4.3.3)
Where:
  Gly = glycine zwitterion
  DAO dimer = complex of 2 D-amino-acid oxidase:FAD complex
  D-amino-acid oxidase:FAD complex = complex of FAD(3-), DAO
Evidence (PubMed): 17088322, 16616139
Leads to: step 4, step 2, step 5
Leads on, in another pathway, to: 2 H2O2 => O2 + 2 H2O

(2) glyoxylate + NADPH + H+ => glycolate + NADP+
Equation: NADPH + glyoxylate + H+ → glycolate + NADP+
Compartment: peroxisomal matrix
Enzyme or catalyst: GRHPR, glyoxylate reductase (NADPH) activity (EC 1.1.1.79)
Evidence (PubMed): 10484776, 10524214
Leads to: step 3

(3) glycolate + O2 => glyoxylate + H2O2
Equation: glycolate + O2 → glyoxylate + H2O2
Compartment: peroxisomal matrix
Enzyme or catalyst: HAO1 tetramer, (S)-2-hydroxy-acid oxidase activity (EC 1.1.3.15)
Where:
  HAO1 tetramer = complex of 4 Hydroxyacid oxidase 1:Flavin mononucleotide complex
  Hydroxyacid oxidase 1:Flavin mononucleotide complex = complex of HAO1, FMN
Evidence (PubMed): 10978532, 18215067, 10777549, 17669354
Leads to: step 4, step 5
Leads on, in another pathway, to: 2 H2O2 => O2 + 2 H2O

(4) glyoxylate + L-alanine => glycine + pyruvate
Equation: L-alanine + glyoxylate → Gly + PYR
Compartment: peroxisomal matrix
Enzyme or catalyst: AGXT dimer, L-alanine:glyoxylate transaminase activity (EC 2.6.1.44)
Where:
  L-alanine = L-alanine zwitterion
  PYR = pyruvate
  AGXT dimer = complex of 2 PXLP-AGXT
  PXLP-AGXT: with N6-pyridoxal phosphate-L-lysine at 209
Evidence (PubMed): 12899834, 15802217, 2363689, 1703535, 3416563
Leads to: step 1

(5) Conversion of glyoxylate to oxalate
Equation: glyoxylate + O2 + H2O → OX + H2O2
Compartment: peroxisomal matrix
Enzyme or catalyst: HAO1 tetramer, glyoxylate oxidase activity (EC 1.2.3.5)
Where:
  OX = oxalate(2-)
Evidence (PubMed): 10978532, 18215067, 10777549, 17669354
Leads on, in another pathway, to: 2 H2O2 => O2 + 2 H2O

(6) PRODH2:FAD dimer dehydrogenates HPRO to 1-pyrroline-3-hydroxy-5-carboxylate
Equation: quinone + HPRO → 1PYR-3OH-5COOH + H+ + quinol
Compartment: mitochondrial matrix
Enzyme or catalyst: PRODH2 dimer [mitochondrial inner membrane], proline dehydrogenase activity (EC 1.5.5.2)
Where:
  quinone = 1,4-benzoquinones
  HPRO = trans-4-hydroxy-L-proline zwitterion
  1PYR-3OH-5COOH = (3R,5S)-1-pyrroline-3-hydroxy-5-carboxylate
  quinol = hydroquinones
  PRODH2 dimer = complex of 2 PRODH2:FAD
  PRODH2:FAD = complex of FAD, A0A3Q1LSL3
Evidence (PubMed): 25697095, 12865426, 6250440, 13681368
Leads to: step 7

(7) ALDH4A1 converts 1PYR-3OH-5COOH to 4-OH-L-glutamate
Equation: 1PYR-3OH-5COOH + NAD + 2 H2O → 4OH-L-Glu + H+ + NADH
Compartment: mitochondrial matrix
Enzyme or catalyst: ALDH4A1 dimer, L-glutamate gamma-semialdehyde dehydrogenase (NAD+) activity (EC 1.2.1.88)
Where:
  4OH-L-Glu = erythro-4-hydroxy-L-glutamate(1-)
  ALDH4A1 dimer = complex of 2 ALDH4A1
Evidence (PubMed): 13681370, 22516612, 500817
Leads to: step 8

(8) PXLP-K279-GOT2 dimer transaminates 4-OH-L-glutamate to 4-hydroxy-2-oxoglutarate (HOG)
Equation: 2OG + 4OH-L-Glu → HOG + L-Glu
Compartment: mitochondrial matrix
Enzyme or catalyst: GOT2 dimer, (4S)-4-hydroxy-L-glutamate:2-oxoglutarate transaminase activity (EC 2.6.1.23)
Where:
  2OG = 2-oxoglutarate(2-)
  HOG = D-4-hydroxy-2-oxoglutarate(2-)
  L-Glu = L-glutamate(1-)
  GOT2 dimer = complex of 2 PXLP-K279-GOT2
  PXLP-K279-GOT2: with N6-pyridoxal phosphate-L-lysine at 279
Evidence (PubMed): 14170323, 13948827
Leads to: step 9

(9) (4R)-4-hydroxy-2-oxoglutarate => glyoxylate + pyruvate
Equation: HOG → glyoxylate + PYR
Compartment: mitochondrial matrix
Enzyme or catalyst: HOGA1 tetramer, (R,S)-4-hydroxy-2-oxoglutarate aldolase activity (EC 4.1.3.16)
Where:
  HOGA1 tetramer = complex of 4 HOGA1
Evidence (PubMed): 21998747
Leads to: step 10

(10) glyoxylate + L-alanine => glycine + pyruvate
Equation: L-Ala + glyoxylate → Gly + PYR
Compartment: mitochondrial matrix
Enzyme or catalyst: AGXT2 tetramer, L-alanine:glyoxylate transaminase activity (EC 2.6.1.44)
Where:
  L-Ala = L-alanine zwitterion
  AGXT2 tetramer = complex of 4 PXLP-AGXT2 homologue F1MLG7
  PXLP-AGXT2 homologue F1MLG7: with N6-pyridoxal phosphate-L-lysine at 350
Evidence (PubMed): 2158891, 20018850
Leads on, in another pathway, to: PXLP-K754-GLDC dimer decarboxylates Gly

(11) GNMT tetramer transfers methyl group from AdoMet to Gly to form AdoHyc and SARC
Equation: L-glycine + SAM → SARC + SAH + H+
Compartment: cytosol
Enzyme or catalyst: GNMT tetramer, glycine N-methyltransferase activity (EC 2.1.1.20)
Where:
  L-glycine = glycine zwitterion
  SAM = S-adenosyl-L-methionine zwitterion
  SARC = sarcosine zwitterion
  SAH = S-adenosyl-L-homocysteine zwitterion
  GNMT tetramer = complex of 4 Homologues of GNMT
  Homologues of GNMT = any of GNMT (LOC112443696), A0A3Q1M678
Evidence (PubMed): 15340920

(12) DDO oxidizes D-Asp to OA
Equation: D-Aspartate(-1) + O2 + H2O → NH4+ + H2O2 + OA
Compartment: peroxisomal matrix
Enzyme or catalyst: DDO:FAD, D-aspartate oxidase activity (EC 1.4.3.1)
Where:
  D-Aspartate(-1) = D-aspartate(1-)
  OA = oxaloacetate(2-)
  DDO:FAD = complex of FAD(3-), F1MP99
Evidence (PubMed): 25747990, 9820813, 20603179, 1601857, 9163533

Participating genes (sub-pathways included) (19): A0A3Q1LSL3, A0A3Q1M678, AGXT, ALDH4A1, AMT, DAO, DLD, DLST, F1MLG7, F1MP99, GCSH, GLDC, GOT2, GRHPR, HAO1, HOGA1, KGD4, LOC112443696, OGDH

Name of the pathway: Glyoxylate metabolism and glycine degradation
Reactome R-BTA-389661; GO: carboxylic acid metabolic process (GO:0019752)

Part of: Amino acid and derivative metabolism
Sub-pathways:
- Glycine degradation

Evidence (PubMed): 15956068